Ubiquinone and other terpenoid-quinone biosynthesis - Nitratidesulfovibrio vulgaris Miyazaki F
KEGG pathway dvm00130
Organism: Nitratidesulfovibrio vulgaris Miyazaki F (Prokaryotes > Bacteria > Thermodesulfobacteriota > Nitratidesulfovibrio)
Derived from the reference map by orthology, which does not show that the pathway is active here.
Class: Metabolism > Metabolism of cofactors and vitamins

## Menaquinone biosynthesis, futalosine pathway (module M00930, complete in this genome)
1. Chorismate => 3-[(1-Carboxyvinyl)oxy]benzoate. Chorismate <=> 3-[(1-Carboxyvinyl)oxy]benzoate + H2O (R10666, EC 4.2.1.151). Catalysed by chorismate dehydratase: DvMF_1190.
2. 3-[(1-Carboxyvinyl)oxy]benzoate => 6-Amino-6-deoxyfutalosine. S-Adenosyl-L-methionine + 3-[(1-Carboxyvinyl)oxy]benzoate + H2O <=> 6-Amino-6-deoxyfutalosine + L-Methionine + HCO3- (R10667, EC 2.5.1.120). Catalysed by aminodeoxyfutalosine synthase: DvMF_1188.
3. 6-Amino-6-deoxyfutalosine => Futalosine. 6-Amino-6-deoxyfutalosine + H2O <=> Futalosine + Ammonia (R10695, EC 3.5.4.40). Catalysed by aminodeoxyfutalosine deaminase: DvMF_1424.
4. Futalosine => Dehypoxanthine futalosine. Futalosine + H2O <=> Dehypoxanthine futalosine + Hypoxanthine (R08587, EC 3.2.2.26). Catalysed by futalosine hydrolase: DvMF_2491.
5. Dehypoxanthine futalosine => Cyclic dehypoxanthine futalosine. Dehypoxanthine futalosine + S-Adenosyl-L-methionine <=> Cyclic dehypoxanthine futalosine + 5'-Deoxyadenosine + L-Methionine (R08588, EC 1.21.98.1). Catalysed by cyclic dehypoxanthinyl futalosine synthase: DvMF_1189.
6. Cyclic dehypoxanthine futalosine => 1,4-Dihydroxy-6-naphthoate. Cyclic dehypoxanthine futalosine <=> 1,4-Dihydroxy-6-naphthoate + Glycerone (R08589, EC 4.1.99.29). Catalysed by 5,8-dihydroxy-2-naphthoate synthase: DvMF_1187.

## Further reactions
4-Hydroxybenzoate + all-trans-Polyprenyl diphosphate => 4-Hydroxy-3-polyprenylbenzoate. all-trans-Polyprenyl diphosphate + 4-Hydroxybenzoate <=> 4-Hydroxy-3-polyprenylbenzoate + Diphosphate (R05000, EC 2.5.1.39). Catalysed by 4-hydroxybenzoate polyprenyltransferase: DvMF_1337.
2-Methoxy-6-all-trans-polyprenyl-1,4-benzoquinol => 5-Methoxy-2-methyl-3-(all-trans-polyprenyl)benzene-1,4-diol. S-Adenosyl-L-methionine + 2-Methoxy-6-all-trans-polyprenyl-1,4-benzoquinol <=> S-Adenosyl-L-homocysteine + 5-Methoxy-2-methyl-3-(all-trans-polyprenyl)benzene-1,4-diol (R09737, EC 2.1.1.201). Catalysed by demethylmenaquinone methyltransferase / 2-methoxy-6-polyprenyl-1,4-benzoquinol methylase: DvMF_2496.
Demethylmenaquinol => Menaquinol. Demethylmenaquinol + S-Adenosyl-L-methionine <=> Menaquinol + S-Adenosyl-L-homocysteine (R09736, EC 2.1.1.163). Catalysed by demethylmenaquinone methyltransferase / 2-methoxy-6-polyprenyl-1,4-benzoquinol methylase: DvMF_2496.
4-Hydroxy-3-polyprenylbenzoate => 2-Polyprenylphenol. 2-Polyprenylphenol + CO2 <=> 4-Hydroxy-3-polyprenylbenzoate (R04985, EC 4.1.1.98). Catalysed by 4-hydroxy-3-polyprenylbenzoate decarboxylase: DvMF_3173; flavin prenyltransferase: DvMF_2128.
2-Polyprenyl-6-methoxy-1,4-benzoquinone + S-Adenosyl-L-methionine <=> 2-Polyprenyl-3-methyl-6-methoxy-1,4-benzoquinone + S-Adenosyl-L-homocysteine (R08774). Catalysed by demethylmenaquinone methyltransferase / 2-methoxy-6-polyprenyl-1,4-benzoquinol methylase: DvMF_2496.

## Modules complete in this genome
Menaquinone biosynthesis, futalosine pathway (M00930)
